guanine and guanosine salvage in Corynebacterium pseudopelargi
Subsystem of Corynebacterium-Pseudopelargi (paromita98/RECONSTRUCTION-OF-GENOME-SCALE-METABOLIC-MODEL), a genome-scale metabolic model of Corynebacterium pseudopelargi. It holds 18 reactions and 1 gene.

1. Adenosine:phosphate alpha-D-ribosyltransferase, EC 2.4.2.1
   Phosphate + Adenosine <=> Adenine + Ribose 1-phosphate  (cytosol)

2. AMP:diphosphate phospho-D-ribosyltransferase, EC 2.4.2.7
   Adenine + PRPP => PPi + H+ + AMP  (cytosol)
   Genes: NZ_CP033898_1_1080890_1081426

3. Deoxyadenosine:orthophosphate ribosyltransferase, EC 2.4.2.1
   Phosphate + Deoxyadenosine <=> Adenine + deoxyribose-1-phosphate  (cytosol)

4. Deoxyguanosine:orthophosphate ribosyltransferase, EC 2.4.2.1
   Phosphate + Deoxyguanosine <=> Guanine + deoxyribose-1-phosphate  (cytosol)

5. GMP:diphosphate 5-phospho-alpha-D-ribosyltransferase, EC 2.4.2.7
   PRPP + Guanine => PPi + H+ + GMP  (cytosol)
   Genes: NZ_CP033898_1_1080890_1081426

6. guanosine:phosphate alpha-D-ribosyltransferase, EC 2.4.2.1
   Phosphate + Guanosine <=> Ribose 1-phosphate + Guanine  (cytosol)

7. inosine:phosphate alpha-D-ribosyltransferase, EC 2.4.2.1
   Phosphate + Inosine <=> Ribose 1-phosphate + HYXN  (cytosol)

8. IMP:diphosphate phospho-D-ribosyltransferase, EC 2.4.2.8
   PRPP + HYXN => PPi + H+ + IMP  (cytosol)

9. Deoxyinosine:orthophosphate ribosyltransferase, EC 2.4.2.1
   Phosphate + Deoxyinosine <=> HYXN + deoxyribose-1-phosphate  (cytosol)

10. deoxyuridine:orthophosphate 2-deoxy-D-ribosyltransferase, EC 2.4.2.1
   Phosphate + Deoxyuridine <=> Uracil + deoxyribose-1-phosphate  (cytosol)

11. purine-nucleoside:phosphate ribosyltransferase, EC 2.4.2.1
   Phosphate + Nebularine <=> Ribose 1-phosphate + Purine  (cytosol)

12. N-Ribosylnicotinamide:orthophosphate ribosyltransferase, EC 2.4.2.1
   Phosphate + N-Ribosylnicotinamide => H+ + Ribose 1-phosphate + Nicotinamide  (cytosol)

13. Nicotinate D-ribonucleoside:orthophosphate ribosyltransferase, EC 2.4.2.1
   Phosphate + Nicotinate D-ribonucleoside => H+ + Ribose 1-phosphate + Niacin  (cytosol)

14. Xanthosine:orthophosphate ribosyltransferase, EC 2.4.2.1
   Phosphate + Xanthosine => Ribose 1-phosphate + XAN  (cytosol)

15. XMP:pyrophosphate phosphoribosyltransferase, EC 2.4.2.8
   PRPP + XAN => PPi + H+ + XMP  (cytosol)

16. 6-thioinosine 5'-monophosphate:diphosphate phospho-D-ribosyltransferase, EC 2.4.2.8
   PRPP + Mercaptopurine <=> PPi + 6-Thioinosine 5'-monophosphate  (cytosol)

17. 6-methylthiopurine 5'-monophosphate ribonucleotide:diphosphate phospho-D-ribosyltransferase, EC 2.4.2.8
   PRPP + 6-Methylmercaptopurine => PPi + 6-Methylthioinosine-5'-monophosphate  (cytosol)

18. 6-thioguanosine monophosphate:diphosphate phospho-D-ribosyltransferase, EC 2.4.2.8
   PRPP + Thioguanine <=> PPi + 6-Thioguanosine monophosphate  (cytosol)